XMP biosynthesis via de novo pathway in Cohnella candida

Class: Purine metabolism. Proteins placed by automatic annotation (unreviewed entries).

Sub-pathway: XMP from IMP
Step 1 of 1: IMP dehydrogenase (EC 1.1.1.205). Genes: guaB (EAV92_20010, A0A3G3K5L4)
  IMP + NAD(+) + H2O = XMP + NADH + H(+) [RHEA:11708]
